Organism: Candidatus Chryseobacterium massiliense. Proteins placed by automatic annotation (unreviewed entries).

Member: D-alanine--D-alanine ligase (EC 6.3.2.4). Genes: ddl (DRF68_09265, A0A3D9BAN7)
  2 D-alanine + ATP = D-alanyl-D-alanine + ADP + phosphate + H(+) [RHEA:11224]
Member: UDP-N-acetylmuramate dehydrogenase (EC 1.3.1.98). Genes: murB (DRF68_05905, A0A3D9BD55)
  UDP-N-acetyl-alpha-D-muramate + NADP(+) = UDP-N-acetyl-3-O-(1-carboxyvinyl)-alpha-D-glucosamine + NADPH + H(+) [RHEA:12248]
Member: glutamate racemase (EC 5.1.1.3). Genes: murI (DRF68_09290, A0A3D9BAZ4)
  L-glutamate = D-glutamate [RHEA:12813]
Member: UDP-N-acetylmuramoyl-L-alanine--D-glutamate ligase (EC 6.3.2.9). Genes: murD (DRF68_13555, A0A3D9B1D3)
  UDP-N-acetyl-alpha-D-muramoyl-L-alanine + D-glutamate + ATP = UDP-N-acetyl-alpha-D-muramoyl-L-alanyl-D-glutamate + ADP + phosphate + H(+) [RHEA:16429]
Member: UDP-N-acetylglucosamine 1-carboxyvinyltransferase (EC 2.5.1.7). Genes: murA (DRF68_05955, A0A3D9BD66)
  phosphoenolpyruvate + UDP-N-acetyl-alpha-D-glucosamine = UDP-N-acetyl-3-O-(1-carboxyvinyl)-alpha-D-glucosamine + phosphate [RHEA:18681]
Member: UDP-N-acetylmuramate--L-alanine ligase (EC 6.3.2.8). Genes: murC (DRF68_13535, A0A3D9B0H0)
  UDP-N-acetyl-alpha-D-muramate + L-alanine + ATP = UDP-N-acetyl-alpha-D-muramoyl-L-alanine + ADP + phosphate + H(+) [RHEA:23372]
Member: UDP-N-acetylmuramoyl-L-alanyl-D-glutamate--2,6-diaminopimelate ligase (EC 6.3.2.13). Genes: murE (DRF68_13570, A0A3D9B0H4)
  UDP-N-acetyl-alpha-D-muramoyl-L-alanyl-D-glutamate + meso-2,6-diaminopimelate + ATP = UDP-N-acetyl-alpha-D-muramoyl-L-alanyl-gamma-D-glutamyl-meso-2,6-diaminopimelate + ADP + phosphate + H(+) [RHEA:23676]
Member: peptidoglycan glycosyltransferase (EC 2.4.99.28). Genes: mtgA (DRF68_10365, A0A3D9B6L7)
  [GlcNAc-(1->4)-Mur2Ac(oyl-L-Ala-gamma-D-Glu-L-Lys-D-Ala-D-Ala)](n)-di-trans,octa-cis-undecaprenyl diphosphate + beta-D-GlcNAc-(1->4)-Mur2Ac(oyl-L-Ala-gamma-D-Glu-L-Lys-D-Ala-D-Ala)-di-trans,octa-cis-undecaprenyl diphosphate = [GlcNAc-(1->4)-Mur2Ac(oyl-L-Ala-gamma-D-Glu-L-Lys-D-Ala-D-Ala)](n+1)-di-trans,octa-cis-undecaprenyl diphosphate + di-trans,octa-cis-undecaprenyl diphosphate + H(+) [RHEA:23708]
Member: UDP-N-acetylmuramoyl-tripeptide--D-alanyl-D-alanine ligase (EC 6.3.2.10). Genes: murF (DRF68_02540, A0A3D9BGU7)
  D-alanyl-D-alanine + UDP-N-acetyl-alpha-D-muramoyl-L-alanyl-gamma-D-glutamyl-meso-2,6-diaminopimelate + ATP = UDP-N-acetyl-alpha-D-muramoyl-L-alanyl-gamma-D-glutamyl-meso-2,6-diaminopimeloyl-D-alanyl-D-alanine + ADP + phosphate + H(+) [RHEA:28374]
Member: phospho-N-acetylmuramoyl-pentapeptide-transferase (EC 2.7.8.13). Genes: mraY (DRF68_13560, A0A3D9B1A8)
  UDP-N-acetyl-alpha-D-muramoyl-L-alanyl-gamma-D-glutamyl-meso-2,6-diaminopimeloyl-D-alanyl-D-alanine + di-trans,octa-cis-undecaprenyl phosphate = di-trans,octa-cis-undecaprenyl diphospho-N-acetyl-alpha-D-muramoyl-L-alanyl-D-glutamyl-meso-2,6-diaminopimeloyl-D-alanyl-D-alanine + UMP [RHEA:28386]
Member: undecaprenyldiphospho-muramoylpentapeptide beta-N-acetylglucosaminyltransferase (EC 2.4.1.227). Genes: murG (DRF68_13545, A0A3D9B1K0)
  di-trans,octa-cis-undecaprenyl diphospho-N-acetyl-alpha-D-muramoyl-L-alanyl-D-glutamyl-meso-2,6-diaminopimeloyl-D-alanyl-D-alanine + UDP-N-acetyl-alpha-D-glucosamine = di-trans,octa-cis-undecaprenyl diphospho-[N-acetyl-alpha-D-glucosaminyl-(1->4)]-N-acetyl-alpha-D-muramoyl-L-alanyl-D-glutamyl-meso-2,6-diaminopimeloyl-D-alanyl-D-alanine + UDP + H(+) [RHEA:31227]
Other members. Genes: DRF68_06875 (A0A3D9BCX9)

Pathway: peptidoglycan biosynthesis (cell wall biogenesis) in Candidatus Chryseobacterium massiliense.
